A KEGG organism pathway
Organism: Acinetobacter indicus (Prokaryotes > Bacteria > other Gammaproteobacteria > Acinetobacter)
Projected from a reference pathway through KEGG orthologs, so not all of it need apply to this organism.

[Reactions]
* Selenate => Adenylyl selenate. ATP + Selenate <=> Diphosphate + Adenylyl selenate (R04929, EC 2.7.7.4). Catalysed by sulfate adenylyltransferase subunit 1: cysN (CTZ23_04375); sulfate adenylyltransferase subunit 2: cysD (CTZ23_04370).
* L-Selenocystathionine => Selenohomocysteine. L-Selenocystathionine + H2O <=> Selenohomocysteine + Ammonia + Pyruvate (R04941, EC 4.4.1.13). Catalysed by cysteine-S-conjugate beta-lyase: CTZ23_01925.
* Selenohomocysteine => L-Selenomethionine. Selenohomocysteine + 5-Methyltetrahydropteroyltri-L-glutamate <=> L-Selenomethionine + Tetrahydropteroyltri-L-glutamate (R09365, EC 2.1.1.13, 2.1.1.14). Catalysed by 5-methyltetrahydrofolate--homocysteine methyltransferase: CTZ23_04245; 5-methyltetrahydropteroyltriglutamate--homocysteine methyltransferase: CTZ23_07330.
* L-Selenomethionine => Selenomethionyl-tRNA(Met). ATP + L-Selenomethionine + tRNA(Met) <=> AMP + Diphosphate + Selenomethionyl-tRNA(Met) (R04773, EC 6.1.1.10). Catalysed by methionyl-tRNA synthetase: CTZ23_03900.
* Selenite => Hydrogen selenide. Hydrogen selenide + 3 NADP+ + 3 H2O <=> Selenite + 3 NADPH + 5 H+ (R03596, EC 1.8.1.9). Catalysed by thioredoxin reductase (NADPH): trxB (CTZ23_12050).
* Methylselenic acid => Methaneselenol. 2 NADPH + 2 H+ + Methylselenic acid <=> 2 NADP+ + 2 H2O + Methaneselenol (R09372, EC 1.8.1.9). Catalysed by thioredoxin reductase (NADPH): trxB.

Name of this pathway: Selenocompound metabolism - Acinetobacter indicus
KEGG pathway aid00450
Class: Metabolism > Metabolism of other amino acids
